External stimuli response > temperature > cold response > cold sensor (COLD1)
Aegilops tauschii, MapMan bin assignment (PLAZA 5.0)

Identifier: 26.4.3.1
Parent bin: External stimuli response > temperature > cold response

Genes assigned to this bin (1):
- AET2Gv20964500
